Organism: Morganella morganii sub morganii KT, genome GCF_000286435.2 (Gammaproteobacteria); 5 of 7 orthologous groups of one pathway present.

- NrdD, Anaerobic ribonucleoside-triphosphate reductase (COG1328; EC 1.1.98.6): MU9_RS00750 (WP_024474278.1, 712 aa)
  a ribonucleoside 5'-triphosphate + formate + H(+) = a 2'-deoxyribonucleoside 5'-triphosphate + CO2 + H2O
- Dcd, dCTP deaminase (COG0717; EC 3.5.4.13): MU9_RS07645 (WP_004235748.1, 193 aa)
  dCTP + H2O + H(+) = dUTP + NH4(+)
- Dut, dUTP pyrophosphatase (dUTPase) (COG0756; EC 3.6.1.23): MU9_RS02755 (WP_004236669.1, 152 aa)
  dUTP + H2O = dUMP + diphosphate + H(+)
- ThyA, Thymidylate synthase (COG0207; EC 2.1.1.45): MU9_RS04700 (WP_004242187.1, 311 aa)
  dUMP + (6R)-5,10-methylene-5,6,7,8-tetrahydrofolate = 7,8-dihydrofolate + dTMP
- Tmk, Thymidylate kinase (COG0125; EC 2.7.4.9): MU9_RS13890 (WP_004238080.1, 212 aa)
  dTMP + ATP = dTDP + ADP
Not found in this genome: Dut2 (COG4508), ThyX (COG1351)

Pathway or system: Thymidylate biosynthesis.
